One subsystem of EMBL GEMs Knoellia flava TL1, a genome-scale metabolic model of Knoellia flava TL1: 9 reactions and 7 genes.
The model file names no subsystems; reactions are grouped by the subsystem or pathway that their identifiers have in BiGG, VMH, KEGG or MetaCyc, so a group may be only a fragment of its pathway.

reaction | equation | compartment | EC | gene rule | PMID
Palmitoyl CoA desaturase  n C160CoA   n C161CoA | H+ + NADPH + O2 + Palmitoyl-CoA (n-C16:0CoA) -> 2 H2O + Hexadecenoyl-CoA (n-C16:1CoA) + NADP+ | cytosol | 1.14.19.1 | WP_035947330.1 | -
Stearoyl CoA desaturase  n C180CoA   n C181CoA | H+ + NADPH + O2 + Stearoyl-CoA (n-C18:0CoA) -> 2 H2O + NADP+ + Octadecenoyl-CoA (n-C18:1CoA) | cytosol | 1.14.19.1 | WP_035945617.1 | -
FAO10 | ATP + 9 CoA + 7 FAD + 8 H2O + 8 NAD+ + Octadecenoate (n-C18:1) -> 9 Acetyl-CoA + AMP + 7 FADH2 + 8 H+ + 8 NADH + Diphosphate | cytosol | - | WP_035945930.1 and WP_035945931.1 and WP_035950521.1 and WP_035950541.1 | -
FAO11 | ATP + 8 CoA + 6 FAD + 7 H2O + Hexadecenoate (n-C16:1) + 7 NAD+ -> 8 Acetyl-CoA + AMP + 6 FADH2 + 7 H+ + 7 NADH + Diphosphate | cytosol | - | WP_035945930.1 and WP_035945931.1 and WP_035950521.1 and WP_035950541.1 | -
Fatty acid oxidation (n-C16:0) | ATP + 8 CoA + 7 FAD + 7 H2O + Hexadecanoate (n-C16:0) + 7 NAD+ -> 8 Acetyl-CoA + AMP + 7 FADH2 + 7 H+ + 7 NADH + Diphosphate | cytosol | - | WP_035945930.1 and WP_035945931.1 and WP_035950521.1 and WP_035950541.1 | -
Fatty acid oxidation (octadecanoate) | ATP + 9 CoA + 8 FAD + 8 H2O + 8 NAD+ + Octadecanoate (n-C18:0) -> 9 Acetyl-CoA + AMP + 8 FADH2 + 8 H+ + 8 NADH + Diphosphate | cytosol | - | WP_035945930.1 and WP_035945931.1 and WP_035950521.1 and WP_035950541.1 | -
Fatty acid synthase  n C140 | Dodecanoate (n-C12:0) + 3 H+ + Malonyl-CoA + 2 NADPH -> CO2 + CoA + H2O + 2 NADP+ + Tetradecanoate (n-C14:0) | cytosol | 2.3.1.85 | WP_084100028.1 | -
Fatty acid oxidation (tetradecanoate) | ATP + 7 CoA + 6 FAD + 6 H2O + 6 NAD+ + Tetradecanoate (n-C14:0) -> 7 Acetyl-CoA + AMP + 6 FADH2 + 6 H+ + 6 NADH + Diphosphate | cytosol | - | WP_035945930.1 and WP_035945931.1 and WP_035950521.1 and WP_035950541.1 | -
FAS200 | 3 H+ + Malonyl-CoA + 2 NADPH + Octadecanoate (n-C18:0) -> CO2 + CoA + H2O + 2 NADP+ + Arachidic acid | cytosol | - | - | -

Subsystem: Fatty Acid Metabolism